Organism: Bipolaris maydis C5. Proteins placed by automatic annotation (unreviewed entries).

Sub-pathway: all-trans-phytoene from geranylgeranyl diphosphate
Step 1 of 1: 15-cis-phytoene synthase (EC 2.5.1.32); lycopene beta-cyclase (EC 5.5.1.19). Genes: COCHEDRAFT_1225636 (M2U8H8)
  2 (2E,6E,10E)-geranylgeranyl diphosphate = 15-cis-phytoene + 2 diphosphate [RHEA:34475]
  all-trans-lycopene = gamma-carotene [RHEA:32219]
  gamma-carotene = all-trans-beta-carotene [RHEA:32239]

Pathway: phytoene biosynthesis (carotenoid biosynthesis) in Bipolaris maydis C5.
